L-valine biosynthesis in Lederbergia galactosidilytica

Class: Amino-acid biosynthesis. Proteins placed by automatic annotation (unreviewed entries).

Sub-pathway: L-valine from pyruvate
Step 1 of 4: acetolactate synthase (EC 2.2.1.6). Genes: ABB05_05925 (A0A0Q9XX37), ABB05_05920 (A0A178A1I5)
  2 pyruvate + H(+) = (2S)-2-acetolactate + CO2 [RHEA:25249]
Step 2 of 4: ketol-acid reductoisomerase (NADP(+)) (EC 1.1.1.86); ketol-acid reductoisomerase [NAD(P)(+)] (EC 1.1.1.383). Genes: ilvC (ABB05_05930, A0A0Q9Y9T1)
  (2R)-2,3-dihydroxy-3-methylbutanoate + NADP(+) = (2S)-2-acetolactate + NADPH + H(+) [RHEA:22068]
  (2R,3R)-2,3-dihydroxy-3-methylpentanoate + NADP(+) = (S)-2-ethyl-2-hydroxy-3-oxobutanoate + NADPH + H(+) [RHEA:13493]
Step 3 of 4: dihydroxy-acid dehydratase (EC 4.2.1.9). Genes: ilvD (ABB05_05915, A0A178A2C3)
  (2R)-2,3-dihydroxy-3-methylbutanoate = 3-methyl-2-oxobutanoate + H2O [RHEA:24809]
  (2R,3R)-2,3-dihydroxy-3-methylpentanoate = (S)-3-methyl-2-oxopentanoate + H2O [RHEA:27694]
Step 4 of 4: branched-chain-amino-acid transaminase (EC 2.6.1.42). Genes: ABB05_09110 (A0A177ZW83), ilvE (ABB05_05910, A0A178A4E0)
  L-isoleucine + 2-oxoglutarate = (S)-3-methyl-2-oxopentanoate + L-glutamate [RHEA:24801]
  L-leucine + 2-oxoglutarate = 4-methyl-2-oxopentanoate + L-glutamate [RHEA:18321]
  L-valine + 2-oxoglutarate = 3-methyl-2-oxobutanoate + L-glutamate [RHEA:24813]
